Organism: Cajanus cajan
Source: PlantRegMap
Method: promoter scan with the factor's binding motif, no further support

Genes with the motif in their promoter (1324):
C.cajan_00049, C.cajan_00106, C.cajan_00165, C.cajan_00218, C.cajan_00247, C.cajan_00248, C.cajan_00263, C.cajan_00320, C.cajan_00372, C.cajan_00390, C.cajan_00412, C.cajan_00452, C.cajan_00461, C.cajan_00506, C.cajan_00644, C.cajan_00669, C.cajan_00734, C.cajan_00741, C.cajan_00742, C.cajan_00762, C.cajan_00835, C.cajan_00955, C.cajan_00965, C.cajan_00978, C.cajan_01021,
C.cajan_01038, C.cajan_01070, C.cajan_01077, C.cajan_01086, C.cajan_01254, C.cajan_01321, C.cajan_01347, C.cajan_01440, C.cajan_01524, C.cajan_01530, C.cajan_01531, C.cajan_01560, C.cajan_01596, C.cajan_01599, C.cajan_01610, C.cajan_01629, C.cajan_01732, C.cajan_01753, C.cajan_01760, C.cajan_01923, C.cajan_01930, C.cajan_01962, C.cajan_02000, C.cajan_02007, C.cajan_02040,
C.cajan_02094, C.cajan_02166, C.cajan_02236, C.cajan_02258, C.cajan_02268, C.cajan_02272, C.cajan_02287, C.cajan_02288, C.cajan_02302, C.cajan_02312, C.cajan_02313, C.cajan_02392, C.cajan_02445, C.cajan_02455, C.cajan_02499, C.cajan_02500, C.cajan_02523, C.cajan_02551, C.cajan_02552, C.cajan_02555, C.cajan_02579, C.cajan_02588, C.cajan_02598, C.cajan_02647, C.cajan_02679,
C.cajan_02682, C.cajan_02688, C.cajan_02708, C.cajan_02723, C.cajan_02791, C.cajan_02813, C.cajan_02827, C.cajan_02834, C.cajan_02892, C.cajan_02895, C.cajan_02936, C.cajan_02965, C.cajan_03000, C.cajan_03057, C.cajan_03097, C.cajan_03116, C.cajan_03180, C.cajan_03188, C.cajan_03204, C.cajan_03263, C.cajan_03297, C.cajan_03324, C.cajan_03326, C.cajan_03333, C.cajan_03355,
C.cajan_03405, C.cajan_03420, C.cajan_03428, C.cajan_03433, C.cajan_03453, C.cajan_03476, C.cajan_03484, C.cajan_03490, C.cajan_03523, C.cajan_03526, C.cajan_03562, C.cajan_03577, C.cajan_03629, C.cajan_03678, C.cajan_03699, C.cajan_03784, C.cajan_03879, C.cajan_03990, C.cajan_04008, C.cajan_04093, C.cajan_04117, C.cajan_04137, C.cajan_04170, C.cajan_04171, C.cajan_04205,
C.cajan_04210, C.cajan_04216, C.cajan_04281, C.cajan_04282, C.cajan_04409, C.cajan_04418, C.cajan_04438, C.cajan_04445, C.cajan_04447, C.cajan_04464, C.cajan_04553, C.cajan_04559, C.cajan_04592, C.cajan_04605, C.cajan_04628, C.cajan_04675, C.cajan_04683, C.cajan_04789, C.cajan_04798, C.cajan_04846, C.cajan_04917, C.cajan_04959, C.cajan_04982, C.cajan_05010, C.cajan_05022,
C.cajan_05031, C.cajan_05039, C.cajan_05102, C.cajan_05141, C.cajan_05143, C.cajan_05145, C.cajan_05156, C.cajan_05158, C.cajan_05168, C.cajan_05220, C.cajan_05266, C.cajan_05279, C.cajan_05285, C.cajan_05324, C.cajan_05349, C.cajan_05354, C.cajan_05383, C.cajan_05384, C.cajan_05386, C.cajan_05407, C.cajan_05470, C.cajan_05546, C.cajan_05562, C.cajan_05616, C.cajan_05621,
C.cajan_05639, C.cajan_05661, C.cajan_05662, C.cajan_05719, C.cajan_05720, C.cajan_05752, C.cajan_05784, C.cajan_05789, C.cajan_05799, C.cajan_05852, C.cajan_05857, C.cajan_05925, C.cajan_05932, C.cajan_05938, C.cajan_05969, C.cajan_06019, C.cajan_06025, C.cajan_06041, C.cajan_06077, C.cajan_06099, C.cajan_06103, C.cajan_06129, C.cajan_06174, C.cajan_06186, C.cajan_06232,
C.cajan_06253, C.cajan_06291, C.cajan_06319, C.cajan_06337, C.cajan_06338, C.cajan_06382, C.cajan_06457, C.cajan_06464, C.cajan_06562, C.cajan_06662, C.cajan_06713, C.cajan_06742, C.cajan_06855, C.cajan_06914, C.cajan_06920, C.cajan_06946, C.cajan_06948, C.cajan_06953, C.cajan_06998, C.cajan_07017, C.cajan_07136, C.cajan_07164, C.cajan_07165, C.cajan_07201, C.cajan_07210,
C.cajan_07226, C.cajan_07293, C.cajan_07309, C.cajan_07317, C.cajan_07341, C.cajan_07389, C.cajan_07445, C.cajan_07501, C.cajan_07546, C.cajan_07563, C.cajan_07604, C.cajan_07720, C.cajan_07761, C.cajan_07809, C.cajan_07824, C.cajan_07980, C.cajan_08013, C.cajan_08029, C.cajan_08096, C.cajan_08146, C.cajan_08163, C.cajan_08208, C.cajan_08219, C.cajan_08259, C.cajan_08283,
C.cajan_08327, C.cajan_08343, C.cajan_08390, C.cajan_08435, C.cajan_08472, C.cajan_08477, C.cajan_08487, C.cajan_08626, C.cajan_08673, C.cajan_08731, C.cajan_08752, C.cajan_08915, C.cajan_08990, C.cajan_09036, C.cajan_09188, C.cajan_09216, C.cajan_09224, C.cajan_09291, C.cajan_09300, C.cajan_09327, C.cajan_09332, C.cajan_09333, C.cajan_09391, C.cajan_09407, C.cajan_09423,
C.cajan_09459, C.cajan_09496, C.cajan_09576, C.cajan_09600, C.cajan_09638, C.cajan_09639, C.cajan_09655, C.cajan_09657, C.cajan_09683, C.cajan_09684, C.cajan_09697, C.cajan_09737, C.cajan_09773, C.cajan_09786, C.cajan_09840, C.cajan_09853, C.cajan_09909, C.cajan_09910, C.cajan_09927, C.cajan_09969, C.cajan_09980, C.cajan_10056, C.cajan_10110, C.cajan_10171, C.cajan_10186,
C.cajan_10216, C.cajan_10282, C.cajan_10372, C.cajan_10373, C.cajan_10441, C.cajan_10475, C.cajan_10537, C.cajan_10659, C.cajan_10662, C.cajan_10678, C.cajan_10714, C.cajan_10728, C.cajan_10733, C.cajan_10759, C.cajan_10762, C.cajan_10765, C.cajan_10768, C.cajan_10777, C.cajan_10797, C.cajan_10817, C.cajan_10820, C.cajan_10830, C.cajan_10855, C.cajan_10872, C.cajan_10938,
C.cajan_10983, C.cajan_10995, C.cajan_11011, C.cajan_11028, C.cajan_11034, C.cajan_11094, C.cajan_11099, C.cajan_11129, C.cajan_11193, C.cajan_11263, C.cajan_11291, C.cajan_11459, C.cajan_11492, C.cajan_11515, C.cajan_11533, C.cajan_11557, C.cajan_11619, C.cajan_11643, C.cajan_11683, C.cajan_11764, C.cajan_11838, C.cajan_11845, C.cajan_11897, C.cajan_11915, C.cajan_11957,
C.cajan_11979, C.cajan_11986, C.cajan_11992, C.cajan_12003, C.cajan_12018, C.cajan_12046, C.cajan_12091, C.cajan_12117, C.cajan_12120, C.cajan_12148, C.cajan_12157, C.cajan_12219, C.cajan_12226, C.cajan_12238, C.cajan_12263, C.cajan_12264, C.cajan_12315, C.cajan_12356, C.cajan_12465, C.cajan_12474, C.cajan_12485, C.cajan_12503, C.cajan_12617, C.cajan_12625, C.cajan_12638,
C.cajan_12665, C.cajan_12696, C.cajan_12698, C.cajan_12699, C.cajan_12716, C.cajan_12804, C.cajan_12807, C.cajan_12810, C.cajan_12841, C.cajan_12847, C.cajan_12911, C.cajan_12930, C.cajan_12940, C.cajan_12957, C.cajan_12992, C.cajan_13005, C.cajan_13027, C.cajan_13141, C.cajan_13219, C.cajan_13223, C.cajan_13265, C.cajan_13287, C.cajan_13311, C.cajan_13330, C.cajan_13333,
C.cajan_13335, C.cajan_13392, C.cajan_13433, C.cajan_13479, C.cajan_13528, C.cajan_13543, C.cajan_13545, C.cajan_13674, C.cajan_13687, C.cajan_13700, C.cajan_13767, C.cajan_13770, C.cajan_13782, C.cajan_13821, C.cajan_13823, C.cajan_13824, C.cajan_13832, C.cajan_13887, C.cajan_13913, C.cajan_14035, C.cajan_14064, C.cajan_14153, C.cajan_14269, C.cajan_14275, C.cajan_14379,
C.cajan_14416, C.cajan_14534, C.cajan_14609, C.cajan_14638, C.cajan_14814, C.cajan_14816, C.cajan_14856, C.cajan_14857, C.cajan_14878, C.cajan_14951, C.cajan_15005, C.cajan_15103, C.cajan_15118, C.cajan_15138, C.cajan_15152, C.cajan_15156, C.cajan_15177, C.cajan_15179, C.cajan_15186, C.cajan_15198, C.cajan_15210, C.cajan_15215, C.cajan_15216, C.cajan_15258, C.cajan_15277,
C.cajan_15302, C.cajan_15403, C.cajan_15476, C.cajan_15485, C.cajan_15509, C.cajan_15587, C.cajan_15604, C.cajan_15664, C.cajan_15671, C.cajan_15672, C.cajan_15692, C.cajan_15712, C.cajan_15736, C.cajan_15744, C.cajan_15751, C.cajan_15821, C.cajan_15839, C.cajan_15886, C.cajan_15945, C.cajan_15951, C.cajan_15985, C.cajan_16053, C.cajan_16085, C.cajan_16094, C.cajan_16252,
C.cajan_16294, C.cajan_16324, C.cajan_16502, C.cajan_16506, C.cajan_16511, C.cajan_16523, C.cajan_16526, C.cajan_16682, C.cajan_16689, C.cajan_16732, C.cajan_16776, C.cajan_16788, C.cajan_16815, C.cajan_16824, C.cajan_16841, C.cajan_16924, C.cajan_16937, C.cajan_17016, C.cajan_17048, C.cajan_17053, C.cajan_17110, C.cajan_17114, C.cajan_17245, C.cajan_17250, C.cajan_17521,
C.cajan_17584, C.cajan_17607, C.cajan_17618, C.cajan_17647, C.cajan_17652, C.cajan_17685, C.cajan_17711, C.cajan_17720, C.cajan_17723, C.cajan_17751, C.cajan_17782, C.cajan_17847, C.cajan_17885, C.cajan_18044, C.cajan_18054, C.cajan_18064, C.cajan_18093, C.cajan_18132, C.cajan_18143, C.cajan_18153, C.cajan_18194, C.cajan_18219, C.cajan_18281, C.cajan_18290, C.cajan_18326,
C.cajan_18338, C.cajan_18363, C.cajan_18401, C.cajan_18415, C.cajan_18445, C.cajan_18512, C.cajan_18525, C.cajan_18598, C.cajan_18720, C.cajan_18729, C.cajan_18733, C.cajan_18736, C.cajan_18804, C.cajan_18831, C.cajan_18917, C.cajan_18926, C.cajan_18933, C.cajan_18935, C.cajan_18947, C.cajan_18967, C.cajan_18970, C.cajan_18992, C.cajan_19094, C.cajan_19103, C.cajan_19130,
C.cajan_19147, C.cajan_19178, C.cajan_19246, C.cajan_19249, C.cajan_19263, C.cajan_19272, C.cajan_19288, C.cajan_19291, C.cajan_19329, C.cajan_19488, C.cajan_19492, C.cajan_19540, C.cajan_19553, C.cajan_19654, C.cajan_19655, C.cajan_19680, C.cajan_19698, C.cajan_19714, C.cajan_19722, C.cajan_19736, C.cajan_19760, C.cajan_19853, C.cajan_19904, C.cajan_19907, C.cajan_19915,
C.cajan_19929, C.cajan_19939, C.cajan_19952, C.cajan_19967, C.cajan_19968, C.cajan_19974, C.cajan_19986, C.cajan_19990, C.cajan_20014, C.cajan_20036, C.cajan_20109, C.cajan_20111, C.cajan_20148, C.cajan_20155, C.cajan_20158, C.cajan_20174, C.cajan_20184, C.cajan_20287, C.cajan_20340, C.cajan_20394, C.cajan_20428, C.cajan_20487, C.cajan_20545, C.cajan_20548, C.cajan_20576,
C.cajan_20613, C.cajan_20814, C.cajan_20826, C.cajan_20919, C.cajan_20988, C.cajan_21028, C.cajan_21099, C.cajan_21106, C.cajan_21115, C.cajan_21124, C.cajan_21133, C.cajan_21179, C.cajan_21199, C.cajan_21228, C.cajan_21261, C.cajan_21279, C.cajan_21309, C.cajan_21353, C.cajan_21398, C.cajan_21399, C.cajan_21403, C.cajan_21410, C.cajan_21437, C.cajan_21461, C.cajan_21478,
C.cajan_21503, C.cajan_21510, C.cajan_21560, C.cajan_21581, C.cajan_21608, C.cajan_21636, C.cajan_21638, C.cajan_21679, C.cajan_21810, C.cajan_21857, C.cajan_21910, C.cajan_21913, C.cajan_21986, C.cajan_21992, C.cajan_22038, C.cajan_22121, C.cajan_22140, C.cajan_22164, C.cajan_22168, C.cajan_22356, C.cajan_22374, C.cajan_22544, C.cajan_22582, C.cajan_22610, C.cajan_22710,
C.cajan_22727, C.cajan_22741, C.cajan_22745, C.cajan_22778, C.cajan_22781, C.cajan_22794, C.cajan_22910, C.cajan_22944, C.cajan_22965, C.cajan_22977, C.cajan_22983, C.cajan_23003, C.cajan_23016, C.cajan_23024, C.cajan_23046, C.cajan_23083, C.cajan_23091, C.cajan_23114, C.cajan_23179, C.cajan_23207, C.cajan_23223, C.cajan_23337, C.cajan_23444, C.cajan_23484, C.cajan_23556,
C.cajan_23647, C.cajan_23652, C.cajan_23656, C.cajan_23669, C.cajan_23698, C.cajan_23722, C.cajan_23730, C.cajan_23763, C.cajan_23777, C.cajan_23780, C.cajan_23795, C.cajan_23808, C.cajan_23877, C.cajan_23918, C.cajan_23945, C.cajan_24034, C.cajan_24035, C.cajan_24103, C.cajan_24140, C.cajan_24152, C.cajan_24154, C.cajan_24172, C.cajan_24251, C.cajan_24272, C.cajan_24340,
C.cajan_24416, C.cajan_24445, C.cajan_24446, C.cajan_24465, C.cajan_24489, C.cajan_24548, C.cajan_24555, C.cajan_24584, C.cajan_24619, C.cajan_24655, C.cajan_24670, C.cajan_24679, C.cajan_24725, C.cajan_24788, C.cajan_24790, C.cajan_24880, C.cajan_24902, C.cajan_24941, C.cajan_24970, C.cajan_24978, C.cajan_24989, C.cajan_25026, C.cajan_25125, C.cajan_25147, C.cajan_25203,
C.cajan_25273, C.cajan_25319, C.cajan_25375, C.cajan_25390, C.cajan_25614, C.cajan_25641, C.cajan_25703, C.cajan_25739, C.cajan_25787, C.cajan_25798, C.cajan_25801, C.cajan_25828, C.cajan_25974, C.cajan_25985, C.cajan_25999, C.cajan_26096, C.cajan_26116, C.cajan_26227, C.cajan_26246, C.cajan_26265, C.cajan_26270, C.cajan_26280, C.cajan_26352, C.cajan_26387, C.cajan_26390,
C.cajan_26411, C.cajan_26461, C.cajan_26475, C.cajan_26485, C.cajan_26557, C.cajan_26566, C.cajan_26616, C.cajan_26663, C.cajan_26689, C.cajan_26690, C.cajan_26779, C.cajan_26874, C.cajan_26881, C.cajan_26953, C.cajan_26957, C.cajan_26999, C.cajan_27009, C.cajan_27036, C.cajan_27046, C.cajan_27048, C.cajan_27081, C.cajan_27087, C.cajan_27122, C.cajan_27125, C.cajan_27146,
C.cajan_27159, C.cajan_27166, C.cajan_27178, C.cajan_27197, C.cajan_27212, C.cajan_27216, C.cajan_27222, C.cajan_27317, C.cajan_27336, C.cajan_27387, C.cajan_27421, C.cajan_27424, C.cajan_27448, C.cajan_27449, C.cajan_27556, C.cajan_27594, C.cajan_27618, C.cajan_27632, C.cajan_27717, C.cajan_27766, C.cajan_27821, C.cajan_27936, C.cajan_27939, C.cajan_27981, C.cajan_27997,
C.cajan_27998, C.cajan_28008, C.cajan_28009, C.cajan_28064, C.cajan_28076, C.cajan_28130, C.cajan_28203, C.cajan_28268, C.cajan_28279, C.cajan_28337, C.cajan_28350, C.cajan_28359, C.cajan_28360, C.cajan_28391, C.cajan_28431, C.cajan_28433, C.cajan_28449, C.cajan_28489, C.cajan_28530, C.cajan_28581, C.cajan_28614, C.cajan_28628, C.cajan_28668, C.cajan_28701, C.cajan_28769,
C.cajan_28792, C.cajan_28824, C.cajan_28827, C.cajan_28879, C.cajan_28922, C.cajan_28923, C.cajan_29038, C.cajan_29108, C.cajan_29121, C.cajan_29126, C.cajan_29148, C.cajan_29177, C.cajan_29238, C.cajan_29246, C.cajan_29320, C.cajan_29331, C.cajan_29357, C.cajan_29396, C.cajan_29431, C.cajan_29447, C.cajan_29460, C.cajan_29477, C.cajan_29478, C.cajan_29482, C.cajan_29490,
C.cajan_29496, C.cajan_29502, C.cajan_29514, C.cajan_29517, C.cajan_29546, C.cajan_29619, C.cajan_29621, C.cajan_29640, C.cajan_29690, C.cajan_29714, C.cajan_29721, C.cajan_29760, C.cajan_29783, C.cajan_29787, C.cajan_29816, C.cajan_29860, C.cajan_29861, C.cajan_29912, C.cajan_29939, C.cajan_29982, C.cajan_30018, C.cajan_30080, C.cajan_30103, C.cajan_30212, C.cajan_30321,
C.cajan_30376, C.cajan_30492, C.cajan_30518, C.cajan_30571, C.cajan_30580, C.cajan_30581, C.cajan_30586, C.cajan_30588, C.cajan_30615, C.cajan_30819, C.cajan_30940, C.cajan_30956, C.cajan_30995, C.cajan_31006, C.cajan_31019, C.cajan_31054, C.cajan_31111, C.cajan_31112, C.cajan_31202, C.cajan_31217, C.cajan_31225, C.cajan_31226, C.cajan_31235, C.cajan_31363, C.cajan_31418,
C.cajan_31446, C.cajan_31486, C.cajan_31487, C.cajan_31490, C.cajan_31504, C.cajan_31525, C.cajan_31545, C.cajan_31560, C.cajan_31571, C.cajan_31589, C.cajan_31603, C.cajan_31642, C.cajan_31650, C.cajan_31726, C.cajan_31788, C.cajan_31870, C.cajan_31924, C.cajan_31952, C.cajan_32003, C.cajan_32099, C.cajan_32310, C.cajan_32425, C.cajan_32449, C.cajan_32515, C.cajan_32570,
C.cajan_32581, C.cajan_32582, C.cajan_32593, C.cajan_32597, C.cajan_32678, C.cajan_32684, C.cajan_32700, C.cajan_32740, C.cajan_32766, C.cajan_32775, C.cajan_32801, C.cajan_32820, C.cajan_32940, C.cajan_32947, C.cajan_32954, C.cajan_32963, C.cajan_32970, C.cajan_32991, C.cajan_32995, C.cajan_33120, C.cajan_33123, C.cajan_33198, C.cajan_33259, C.cajan_33267, C.cajan_33303,
C.cajan_33320, C.cajan_33332, C.cajan_33379, C.cajan_33439, C.cajan_33482, C.cajan_33490, C.cajan_33492, C.cajan_33510, C.cajan_33576, C.cajan_33601, C.cajan_33635, C.cajan_33689, C.cajan_33703, C.cajan_33874, C.cajan_34028, C.cajan_34043, C.cajan_34053, C.cajan_34081, C.cajan_34116, C.cajan_34118, C.cajan_34134, C.cajan_34245, C.cajan_34247, C.cajan_34314, C.cajan_34435,
C.cajan_34483, C.cajan_34610, C.cajan_34686, C.cajan_34709, C.cajan_34713, C.cajan_34780, C.cajan_34801, C.cajan_34875, C.cajan_34941, C.cajan_35018, C.cajan_35081, C.cajan_35088, C.cajan_35097, C.cajan_35138, C.cajan_35326, C.cajan_35361, C.cajan_35392, C.cajan_35399, C.cajan_35408, C.cajan_35442, C.cajan_35457, C.cajan_35506, C.cajan_35631, C.cajan_35778, C.cajan_35817,
C.cajan_35837, C.cajan_35867, C.cajan_35873, C.cajan_35923, C.cajan_35939, C.cajan_35992, C.cajan_35997, C.cajan_35998, C.cajan_35999, C.cajan_36034, C.cajan_36090, C.cajan_36140, C.cajan_36187, C.cajan_36242, C.cajan_36303, C.cajan_36311, C.cajan_36312, C.cajan_36322, C.cajan_36350, C.cajan_36381, C.cajan_36474, C.cajan_36491, C.cajan_36553, C.cajan_36620, C.cajan_36742,
C.cajan_36753, C.cajan_36792, C.cajan_36868, C.cajan_36948, C.cajan_36986, C.cajan_37029, C.cajan_37104, C.cajan_37127, C.cajan_37156, C.cajan_37168, C.cajan_37173, C.cajan_37255, C.cajan_37260, C.cajan_37313, C.cajan_37402, C.cajan_37493, C.cajan_37517, C.cajan_37539, C.cajan_37583, C.cajan_37584, C.cajan_37671, C.cajan_37674, C.cajan_37681, C.cajan_37683, C.cajan_37685,
C.cajan_37689, C.cajan_37734, C.cajan_37763, C.cajan_37766, C.cajan_37782, C.cajan_37796, C.cajan_37808, C.cajan_37811, C.cajan_37878, C.cajan_37898, C.cajan_37924, C.cajan_37927, C.cajan_38016, C.cajan_38030, C.cajan_38041, C.cajan_38108, C.cajan_38113, C.cajan_38127, C.cajan_38235, C.cajan_38267, C.cajan_38280, C.cajan_38337, C.cajan_38522, C.cajan_38632, C.cajan_38648,
C.cajan_38713, C.cajan_38782, C.cajan_38794, C.cajan_38819, C.cajan_38864, C.cajan_38909, C.cajan_38950, C.cajan_38963, C.cajan_38971, C.cajan_39054, C.cajan_39059, C.cajan_39089, C.cajan_39090, C.cajan_39109, C.cajan_39160, C.cajan_39217, C.cajan_39283, C.cajan_39354, C.cajan_39421, C.cajan_39548, C.cajan_39731, C.cajan_39772, C.cajan_39863, C.cajan_39901, C.cajan_39904,
C.cajan_39908, C.cajan_39922, C.cajan_39945, C.cajan_39975, C.cajan_39995, C.cajan_40034, C.cajan_40038, C.cajan_40052, C.cajan_40062, C.cajan_40114, C.cajan_40137, C.cajan_40242, C.cajan_40258, C.cajan_40278, C.cajan_40280, C.cajan_40292, C.cajan_40356, C.cajan_40521, C.cajan_40547, C.cajan_40586, C.cajan_40614, C.cajan_40632, C.cajan_40680, C.cajan_40694, C.cajan_40695,
C.cajan_40851, C.cajan_40883, C.cajan_40895, C.cajan_40912, C.cajan_40991, C.cajan_41078, C.cajan_41106, C.cajan_41108, C.cajan_41109, C.cajan_41110, C.cajan_41140, C.cajan_41142, C.cajan_41152, C.cajan_41160, C.cajan_41171, C.cajan_41175, C.cajan_41254, C.cajan_41356, C.cajan_41371, C.cajan_41375, C.cajan_41480, C.cajan_41486, C.cajan_41507, C.cajan_41521, C.cajan_41584,
C.cajan_41585, C.cajan_41620, C.cajan_41648, C.cajan_41664, C.cajan_41694, C.cajan_41717, C.cajan_41719, C.cajan_41745, C.cajan_41802, C.cajan_41827, C.cajan_41874, C.cajan_41887, C.cajan_41925, C.cajan_41991, C.cajan_42020, C.cajan_42063, C.cajan_42185, C.cajan_42220, C.cajan_42248, C.cajan_42291, C.cajan_42320, C.cajan_42415, C.cajan_42496, C.cajan_42535, C.cajan_42546,
C.cajan_42550, C.cajan_42579, C.cajan_42611, C.cajan_42699, C.cajan_42740, C.cajan_42799, C.cajan_42802, C.cajan_42804, C.cajan_42939, C.cajan_42968, C.cajan_43014, C.cajan_43074, C.cajan_43075, C.cajan_43108, C.cajan_43142, C.cajan_43144, C.cajan_43209, C.cajan_43233, C.cajan_43308, C.cajan_43335, C.cajan_43344, C.cajan_43405, C.cajan_43542, C.cajan_43629, C.cajan_43631,
C.cajan_43653, C.cajan_43729, C.cajan_43745, C.cajan_43817, C.cajan_43878, C.cajan_43920, C.cajan_43926, C.cajan_43936, C.cajan_43998, C.cajan_44021, C.cajan_44031, C.cajan_44036, C.cajan_44163, C.cajan_44164, C.cajan_44182, C.cajan_44206, C.cajan_44241, C.cajan_44296, C.cajan_44309, C.cajan_44366, C.cajan_44401, C.cajan_44418, C.cajan_44469, C.cajan_44491, C.cajan_44509,
C.cajan_44532, C.cajan_44589, C.cajan_44595, C.cajan_44596, C.cajan_44656, C.cajan_44713, C.cajan_44739, C.cajan_44755, C.cajan_44801, C.cajan_44832, C.cajan_44849, C.cajan_44851, C.cajan_44894, C.cajan_45087, C.cajan_45154, C.cajan_45178, C.cajan_45190, C.cajan_45223, C.cajan_45224, C.cajan_45263, C.cajan_45279, C.cajan_45303, C.cajan_45348, C.cajan_45351, C.cajan_45435,
C.cajan_45466, C.cajan_45467, C.cajan_45520, C.cajan_45540, C.cajan_45553, C.cajan_45601, C.cajan_45723, C.cajan_45725, C.cajan_45846, C.cajan_45881, C.cajan_45960, C.cajan_46038, C.cajan_46108, C.cajan_46229, C.cajan_46237, C.cajan_46238, C.cajan_46250, C.cajan_46371, C.cajan_46428, C.cajan_46518, C.cajan_46547, C.cajan_46565, C.cajan_46574, C.cajan_46587, C.cajan_46631,
C.cajan_46634, C.cajan_46655, C.cajan_46688, C.cajan_46692, C.cajan_46716, C.cajan_46720, C.cajan_46757, C.cajan_46938, C.cajan_46973, C.cajan_47000, C.cajan_47016, C.cajan_47056, C.cajan_47070, C.cajan_47101, C.cajan_47108, C.cajan_47134, C.cajan_47152, C.cajan_47211, C.cajan_47247, C.cajan_47255, C.cajan_47261, C.cajan_47266, C.cajan_47352, C.cajan_47418, C.cajan_47478,
C.cajan_47557, C.cajan_47583, C.cajan_47590, C.cajan_47761, C.cajan_47774, C.cajan_47812, C.cajan_47944, C.cajan_48007, C.cajan_48036, C.cajan_48147, C.cajan_48265, C.cajan_48290, C.cajan_48328, C.cajan_48329, C.cajan_48383, C.cajan_48400, C.cajan_48429, C.cajan_48438, C.cajan_48548, C.cajan_48565, C.cajan_48575, C.cajan_48593, C.cajan_48654, C.cajan_48670

Regulon: C.cajan_36292 targets
